Cysteine biosynthesis in Massilistercora timonensis Marseille-P3756

Genome GCF_900312975.1 (Clostridia); 3 of 8 orthologous groups present.

- CysH, Phosphoadenylyl sulfate (PAPS) reductase (COG0175; EC 1.8.4.8): C9996_RS07280 (WP_242973585.1, 330 aa)
- CysE, Serine acetyltransferase (COG1045; EC 2.3.1.30): C9996_RS13480 (WP_106790424.1, 237 aa)
- CysK, Cysteine synthase (COG0031; EC 2.5.1.47): C9996_RS01560 (WP_106788428.1, 308 aa), C9996_RS04125 (WP_106788863.1, 311 aa)
Not found in this genome: CysN (COG2895), MET3 (COG2046), CysC (COG0529), CysJ (COG0369), CysI (COG0155)
